Gut microbiome atlas model msp_1582: Chlorocyclohexane and chlorobenzene degradation
Organism: unclassified Butyricimonas (metagenomic species pangenome msp_1582)
4 reactions.
The model file names no subsystems; reactions are grouped by the subsystem or pathway that their identifiers have in BiGG, VMH, KEGG or MetaCyc, so a group may be only a fragment of its pathway.

1. 1,3,4,6-Tetrachloro-1,4-cyclohexadiene chlorohydrolase (rxn03670), EC 3.8.1.5
   H2O + 1,3,4,6-Tetrachloro-1,4-cyclohexadiene <=> H+ + Cl- + 2,4,5-Trichloro-2,5-cyclohexadiene-1-ol  (cytosol)

2. rxn03671, EC 3.8.1.5
   H2O + 2,4,5-Trichloro-2,5-cyclohexadiene-1-ol <=> H+ + Cl- + 2,5-Dichloro-2,5-cyclohexadiene-1,4-diol  (cytosol)

3. beta-hexachlorocyclohexane halidohydrolase (rxn07484), EC 3.8.1.5
   H2O + beta-BHC <=> H+ + Cl- + beta-2,3,4,5,6-Pentachlorocyclohexanol  (cytosol)

4. beta-2,3,4,5,6-Pentachlorocyclohexanol halidohydrolase (rxn07485), EC 3.8.1.5
   H2O + beta-2,3,4,5,6-Pentachlorocyclohexanol <=> H+ + Cl- + beta-2,3,5,6-Tetrachloro-1,4-cyclohexanediol  (cytosol)